Creatine biosynthesis in Mionectes macconnelli

Class: Amine and polyamine biosynthesis. Proteins placed by automatic annotation (unreviewed entries).

Sub-pathway: creatine from L-arginine and glycine
Step 1 of 2: glycine amidinotransferase (EC 2.1.4.1). Genes: Gatm (MIOMAC_R00426, A0A7K5K5Y8)
  L-arginine + glycine = guanidinoacetate + L-ornithine [RHEA:13201]
